beta-Alanine metabolism - Bacteroides ovatus
KEGG pathway boa00410
Organism: Bacteroides ovatus (Prokaryotes > Bacteria > Bacteroidota > Bacteroides)
Derived from the reference map by orthology, which does not show that the pathway is active here.
Class: Metabolism > Metabolism of other amino acids

[Reactions]
- beta-Alanine => Pantothenate. ATP + (R)-Pantoate + beta-Alanine <=> AMP + Diphosphate + Pantothenate (R02473, EC 6.3.2.1). Catalysed by pantoate--beta-alanine ligase: panC (Bovatus_04541).
- L-Aspartate => beta-Alanine. L-Aspartate <=> beta-Alanine + CO2 (R00489, EC 4.1.1.11, 4.1.1.15). Catalysed by aspartate 1-decarboxylase: panD (Bovatus_04542); glutamate decarboxylase: gadB (Bovatus_02705).
